Cobalamine/B12 biosynthesis in Corynebacterium glutamicum ATCC 13032

Genome GCF_000011325.1 (Actinomycetota); 8 of 24 orthologous groups present.

- CysG, Uroporphyrinogen-III C-methyltransferase (COG0007; EC 2.1.1.107): CGL_RS02185 (WP_011013645.1, 598 aa), CGL_RS09940 (WP_011014811.1, 250 aa)
- CobL, Precorrin-6B methylase 1 (COG2241; EC 2.1.1.132): CGL_RS07425 (WP_020948579.1, 430 aa)
- CobL, Precorrin-6B methylase 2 (COG2242; EC 2.1.1.132): CGL_RS07425 (WP_020948579.1, 430 aa)
- PduO, Cob(II)alamin adenosyltransferase (COG2096; EC 2.5.1.17): CGL_RS12750 (WP_011015213.1, 190 aa)
- CobU, Adenosyl cobinamide kinase/adenosyl cobinamide phosphate guanylyltransferase (COG2087; EC 2.7.7.62;EC 2.7.1.156): CGL_RS10915 (WP_003856625.1, 174 aa)
- CobS, Cobalamin synthase CobS (adenosylcobinamide-GDP ribazoletransferase) (COG0368; EC 2.7.8.26): CGL_RS10925 (WP_011014955.1, 307 aa)
- SirB, Sirohydrochlorin ferrochelatase (COG2138; EC 4.99.1.3): CGL_RS14005 (WP_011015402.1, 241 aa)
- CobT, NaMN:DMB phosphoribosyltransferase (COG2038; EC 2.4.2.21): CGL_RS10920 (WP_011014954.1, 358 aa)
Not found in this genome: CobF (COG2243), CobJ (COG1010), CobM (COG2875), CobK (COG2099), CobH (COG2082), CobB (COG1797), CobN (COG1429), CobT2 (COG4547), BtuR (COG2109), CobQ (COG1492), CbiB (COG1270), CobY (COG2266), CbiK (COG4822), CbiG (COG2073), CbiD (COG1903), CbiZ (COG1865)
